One subsystem of EMBL GEMs Streptomyces violens NRRL ISP 5597, a genome-scale metabolic model of Streptomyces violens NRRL ISP 5597: 4 reactions and 5 genes.
The model file names no subsystems; reactions are grouped by the subsystem or pathway that their identifiers have in BiGG, VMH, KEGG or MetaCyc, so a group may be only a fragment of its pathway.

reaction | equation | compartment | EC | gene rule | PMID
Amidase | H2O + Acetamide → Acetate + Ammonium | cytosol | 3.5.1.4 | WP_078599951.1 | -
Choline dehydrogenase | Choline + NAD+ → Betaine aldehyde + H+ + NADH | cytosol | 1.1.1.1 | WP_051831837.1 | -
D amino acid oxidase | D-Alanine + H2O + O2 → Hydrogen peroxide + Ammonium + Pyruvate | cytosol | 1.4.3.3 | WP_030249274.1 or WP_030253219.1 | -
G glutamyltransferase | L-Alanine + Reduced glutathione → Cys-Gly + 5 L Glutamyl L alanine | cytosol | 2.3.2.2 | WP_078600378.1 | -

Genes: WP_078599951.1, WP_051831837.1, WP_030249274.1, WP_030253219.1, WP_078600378.1

Subsystem: Other Amino Acid Metabolism